Clusters of the STRING functional association network
Organism: Nicotiana tabacum
Each line gives the genes, then the name.

LOC107775163, LOC107759374, LOC107760995, LOC107761874, LOC107767573, LOC107767572, LOC107770520, LOC107776412, LOC107779968, LOC107780944, LOC107790933, LOC107820482, LOC107821548, LOC107821723, GGPPS3 -> Polyprenyl synthetase, conserved site, and Squalene synthase-like
LOC107775163, LOC107760995, LOC107761874, LOC107767572, LOC107770520, LOC107779968, LOC107790933, LOC107821548, LOC107821723, GGPPS3 -> Polyprenyl synthetase, conserved site, and Squalene synthase-like
LOC107762944, LOC107763424, LOC107768788, LOC107774203, LOC107774355, LOC107783495, LOC107783446, LOC107786144, LOC107787770, LOC107790274, LOC107790697, LOC107794303, LOC107795950, LOC107799127, LOC107799355, LOC107801773, LOC107804665, LOC107809517, LOC107812501, LOC107819630, LOC107822290, LOC107825165, LOC107829900, LOC107831809, LOC107832170 -> Cytosolic large ribosomal subunit
LOC107761874, LOC107770520, LOC107779968, LOC107790933, LOC107821548 -> Monoterpene biosynthetic process, and Geranyl diphosphate metabolic process
LOC107765628, LOC107799710, LOC107801757, LOC107817699, LOC107828192 -> Sesquiterpenoid and triterpenoid biosynthesis
LOC107762944, LOC107763424, LOC107774203, LOC107774355, LOC107783495, LOC107786144, LOC107790274, LOC107790697, LOC107794303, LOC107795950, LOC107799127, LOC107799355, LOC107801773, LOC107804665, LOC107812501, LOC107819630, LOC107822290, LOC107825165, LOC107831809, LOC107832170 -> Cytosolic large ribosomal subunit
LOC107763506, LOC107771906, LOC107773055, LOC107774779, LOC107780143, LOC107804825, LOC107805010, LOC107811622, LOC107814919, LOC107815400, LOC107819900, LOC107821747, LOC107823394, LOC107826874 -> Putative undecaprenyl diphosphate synthase, and Short-chain dehydrogenase/reductase, conserved site
LOC107773055, LOC107774779, LOC107804825, LOC107805010, LOC107811622, LOC107814919, LOC107821747, LOC107823394 -> Putative undecaprenyl diphosphate synthase, and Short-chain dehydrogenase/reductase, conserved site
LOC107763424, LOC107774203, LOC107774355, LOC107786144, LOC107790274, LOC107794303, LOC107795950, LOC107799127, LOC107799355, LOC107804665, LOC107812501, LOC107819630, LOC107822290, LOC107831809, LOC107832170 -> Mostly uncharacterized, incl. Ribosomal L39 protein, and Ribosomal_L19e
LOC107832641, LOC107760985, LOC107761331, LOC107762790, LOC107763293, LOC107763448, LOC107763873, LOC107764312, LOC107765960, LOC107769019, LOC107769769, LOC107769989, LOC107769873, LOC107772569, LOC107773365, LOC107780450, LOC107783257, LOC107790102, LOC107791073, LOC107793127, LOC107793279, LOC107798727, LOC107803012, LOC107803398, LOC107804153, LOC107804296, LOC107805441, LOC107806714, LOC107806879, LOC107809106, LOC107811167, LOC107814278, LOC107814610, LOC107817989, LOC107819249, LOC107819760, LOC107824030, LOC107825180, LOC107830453, CHLP -> Vitamin E metabolic process, and Metabolism of fat-soluble vitamins
LOC107832641, LOC107760985, LOC107761331, LOC107762790, LOC107763448, LOC107763873, LOC107765960, LOC107769019, LOC107769769, LOC107769989, LOC107773365, LOC107780450, LOC107783257, LOC107793127, LOC107793279, LOC107798727, LOC107803012, LOC107804296, LOC107806714, LOC107809106, LOC107814278, LOC107817989, LOC107819760, LOC107824030, LOC107825180 -> Vitamin E metabolic process, and Plastoquinone biosynthetic process
LOC107832641, LOC107760985, LOC107761331, LOC107762790, LOC107763448, LOC107763873, LOC107765960, LOC107769019, LOC107769769, LOC107769989, LOC107773365, LOC107780450, LOC107783257, LOC107803012, LOC107814278, LOC107817989, LOC107819760, LOC107824030, LOC107825180 -> Vitamin E metabolic process, and Plastoquinone biosynthetic process
LOC107832641, LOC107761331, LOC107762790, LOC107763873, LOC107769769, LOC107769989, LOC107780450, LOC107783257, LOC107803012, LOC107814278, LOC107819760 -> UbiA prenyltransferase family, and Geranylgeranyl reductase family
LOC107762790, LOC107763873, LOC107769769, LOC107769989, LOC107783257, LOC107803012 -> Geranylgeranyl reductase family, and Homogentisate solanesyltransferase AtHST-like
LOC107760985, LOC107763448, LOC107769019, LOC107773365, LOC107817989, LOC107825180 -> SAM-binding methyltransferase MPBQ/MBSQ, and Zinc finger, TRAF-type
LOC107793279, LOC107798727, LOC107804296, LOC107806714, LOC107809106 -> Tocopherol O-methyltransferase activity, and Tocopherol cyclase
LOC107763424, LOC107786144, LOC107794303, LOC107799127, LOC107799355, LOC107804665, LOC107819630, LOC107822290, LOC107831809, LOC107832170 -> Mixed, incl. Ribosomal L39 protein, and Ribosomal protein L31e
LOC107763293, LOC107764312, LOC107772569, LOC107803398, LOC107804153, LOC107805441, LOC107806879, LOC107811167, LOC107819249, LOC107830453, CHLP -> Mixed, incl. Prenyltransferase, and Metabolism of fat-soluble vitamins
LOC107772569, LOC107803398, LOC107804153, LOC107805441, LOC107830453, CHLP -> Prenyltransferase, and Geranylgeranyl reductase family
LOC107760376, LOC107789090, LOC107805272, LOC107817265, LOC107830427 -> Geranylgeranyl diphosphate catabolic process, and Partial alpha/beta-hydrolase lipase region
LOC107760728, LOC107761320, LOC107766232, LOC107767245, LOC107768418, LOC107769023, LOC107771595, LOC107771736, LOC107773706, LOC107773805, LOC107776169, LOC107776301, LOC107781372, LOC107782453, LOC107785278, LOC107789659, LOC107795169, LOC107796030, LOC107798633, LOC107799895, LOC107805271, LOC107807372, LOC107808708, LOC107809769, LOC107810458, LOC107815014, LOC107816709, LOC107821574, LOC107823278, LOC107828955, LOC107829293, LOC107832684 -> Tryptophan catabolism, and Fatty acid desaturase
LOC107760728, LOC107767245, LOC107768418, LOC107769023, LOC107771595, LOC107771736, LOC107781372, LOC107782453, LOC107785278, LOC107789659, LOC107796030, LOC107798633, LOC107808708, LOC107809769, LOC107810458, LOC107815014, LOC107816709, LOC107821574, LOC107823278 -> Monooxygenase/2-heptyl-3-hydroxy-4(1H)-quinolone synthase, and Fatty acid desaturase
LOC107794303, LOC107799127, LOC107804665, LOC107819630, LOC107832170 -> Mixed, incl. Ribosomal L39 protein, and Ribosomal protein L31e
LOC107760728, LOC107767245, LOC107768418, LOC107769023, LOC107771736, LOC107781372, LOC107789659, LOC107796030, LOC107798633, LOC107809769, LOC107815014, LOC107816709, LOC107823278 -> Fatty acid desaturase, and Monooxygenase/2-heptyl-3-hydroxy-4(1H)-quinolone synthase
LOC107760728, LOC107767245, LOC107771736, LOC107781372, LOC107796030, LOC107809769, LOC107816709 -> Mixed, incl. 1-18:1-2-trans-16:1-phosphatidylglycerol desaturase activity, and Monooxygenase/2-heptyl-3-hydroxy-4(1H)-quinolone synthase
LOC107761320, LOC107766232, LOC107773706, LOC107773805, LOC107776169, LOC107795169, LOC107799895, LOC107805271, LOC107807372, LOC107828955, LOC107832684 -> Arylformamidase activity, and Tryptophan catabolism
LOC107773805, LOC107776169, LOC107795169, LOC107799895, LOC107805271 -> Putative cyclase, and Tryptophan catabolism
LOC107761284, LOC107761635, LOC107763283, LOC107763502, LOC107765624, LOC107766888, LOC107767993, LOC107768723, LOC107769353, LOC107774460, LOC107774917, LOC107779891, LOC107780878, LOC107783891, LOC107784835, LOC107787724, LOC107788874, LOC107791852, LOC107792958, LOC107793287, LOC107793690, LOC107795089, LOC107798564, LOC107800512, LOC107802255, LOC107802603, LOC107802823, LOC107804319, LOC107807289, LOC107813443, LOC107813684, LOC107815524, LOC107815753, LOC107816898, LOC107817912, LOC107818591, LOC107820682, LOC107820629, LOC107823317, LOC107824182, LOC107826543, LOC107827902, LOC107829118, LOC107830132, LOC107832463, CHLI, CHLD, PPXI, PPXII, GSA, CPX, DCUP, GluRS, Su-s, Q9MUE2_TOBAC, LOC107827378 -> Heme biosynthetic process, and Magnesium chelatase activity
LOC107761284, LOC107763283, LOC107763502, LOC107765624, LOC107766888, LOC107767993, LOC107768723, LOC107769353, LOC107774460, LOC107774917, LOC107779891, LOC107780878, LOC107783891, LOC107784835, LOC107787724, LOC107791852, LOC107793287, LOC107793690, LOC107795089, LOC107798564, LOC107800512, LOC107802255, LOC107802603, LOC107802823, LOC107804319, LOC107807289, LOC107813443, LOC107813684, LOC107815524, LOC107815753, LOC107816898, LOC107817912, LOC107820682, LOC107824182, LOC107826543, LOC107827902, LOC107829118, LOC107830132, LOC107832463, CHLI, CHLD, PPXI, PPXII, GSA, CPX, DCUP, GluRS, Su-s, Q9MUE2_TOBAC, LOC107827378 -> Heme biosynthetic process, and Magnesium chelatase activity
LOC107761284, LOC107765624, LOC107766888, LOC107768723, LOC107774460, LOC107779891, LOC107780878, LOC107783891, LOC107791852, LOC107795089, LOC107800512, LOC107802255, LOC107804319, LOC107807289, LOC107813443, LOC107813684, LOC107815524, LOC107815753, LOC107817912, LOC107820682, LOC107832463, CHLI, CHLD, PPXI, PPXII, CPX, Su-s, Q9MUE2_TOBAC, LOC107827378 -> Heme biosynthesis, and Magnesium chelatase activity
LOC107761284, LOC107765624, LOC107766888, LOC107768723, LOC107774460, LOC107779891, LOC107780878, LOC107783891, LOC107791852, LOC107800512, LOC107802255, LOC107804319, LOC107807289, LOC107813443, LOC107817912, LOC107820682, LOC107832463, CHLI, CHLD, PPXII, CPX, Su-s, Q9MUE2_TOBAC, LOC107827378 -> Porphyrin biosynthesis, and Magnesium chelatase activity
LOC107761284, LOC107765624, LOC107766888, LOC107768723, LOC107774460, LOC107779891, LOC107780878, LOC107800512, LOC107807289, LOC107817912, LOC107832463, PPXII, CPX, LOC107827378 -> Porphyrin biosynthesis
LOC107761284, LOC107765624, LOC107779891, LOC107807289, LOC107817912, CPX, LOC107827378 -> Heme biosynthesis, and Protoporphyrinogen oxidase
LOC107766888, LOC107768723, LOC107774460, LOC107780878, LOC107800512, LOC107832463, PPXII -> Heme biosynthesis, and Uroporphyrinogen decarboxylase HemE
LOC107783891, LOC107791852, LOC107802255, LOC107804319, LOC107813443, LOC107820682, Su-s, Q9MUE2_TOBAC -> Magnesium chelatase activity, and Magnesium-protoporphyrin IX methyltransferase
LOC107795089, LOC107813684, LOC107815524, LOC107815753, PPXI -> Protoporphyrinogen oxidase, and Coproporphyrinogen III oxidase
LOC107763283, LOC107763502, LOC107767993, LOC107769353, LOC107774917, LOC107784835, LOC107787724, LOC107793287, LOC107793690, LOC107798564, LOC107802603, LOC107802823, LOC107816898, LOC107824182, LOC107826543, LOC107827902, LOC107829118, LOC107830132, GSA, DCUP, GluRS -> Protoporphyrinogen IX metabolic process, and Regulation of sulfate assimilation
LOC107763502, LOC107767993, LOC107769353, LOC107784835, LOC107787724, LOC107793287, LOC107798564, LOC107802603, LOC107802823, LOC107816898, LOC107824182, LOC107826543, LOC107827902, LOC107829118, LOC107830132, DCUP -> Protoporphyrinogen IX metabolic process, and Regulation of sulfate assimilation
LOC107763502, LOC107769353, LOC107787724, LOC107802603, LOC107827902, LOC107829118, LOC107830132, DCUP -> Mixed, incl. Uroporphyrinogen-III synthase, and Regulation of sulfate assimilation
LOC107798564, LOC107802823, LOC107816898, LOC107824182, LOC107826543 -> Mixed, incl. Porphobilinogen synthase activity, and Porphobilinogen deaminase, C-terminal domain
